Lyases: carbon-carbon lyases (EC 4.1) in the metabolic network rhea_XENTR of Xenopus tropicalis (Western clawed frog) (Silurana tropicalis)

- D-dopachrome decarboxylase: CO2 + 5,6-dihydroxyindole <=> H(+) + D-dopachrome [generic compartment 1]. Genes: ddt. EC 4.1.1.84
- N-acetylneuraminate lyase: aldehydo-N-acetyl-D-mannosamine + pyruvate <=> aceneuramate [generic compartment 1]. Genes: npl. EC 4.1.3.3
- ethylmalonyl-CoA decarboxylase: butanoyl-CoA + CO2 <=> H(+) + (2R)-ethylmalonyl-CoA [generic compartment 1]. Genes: echdc1. EC 4.1.1.94
- ethylmalonyl-CoA decarboxylase: (2S)-ethylmalonyl-CoA + H(+) <=> butanoyl-CoA + CO2 [generic compartment 1]. Genes: echdc1. EC 4.1.1.94
- ethylmalonyl-CoA decarboxylase: propanoyl-CoA + CO2 <=> (S)-methylmalonyl-CoA + H(+) [generic compartment 1]. Genes: echdc1. EC 4.1.1.94
- beta-D-fructose 6-phosphate <=> D-glyceraldehyde 3-phosphate + dihydroxyacetone [generic compartment 1]. Genes: dcph1. EC 4.1.2.-
- 4-hydroxy-2-oxoglutarate aldolase: (4R)-4-hydroxy-2-oxoglutarate <=> pyruvate + glyoxylate [generic compartment 1]. Genes: hoga1. EC 4.1.3.16
- 4-hydroxy-2-oxoglutarate aldolase: (4S)-4-hydroxy-2-oxoglutarate <=> pyruvate + glyoxylate [generic compartment 1]. Genes: hoga1. EC 4.1.3.16
- UDP-glucuronate decarboxylase: UDP-alpha-D-glucuronate + H(+) <=> UDP-alpha-D-xylose + CO2 [generic compartment 1]. Genes: uxs1. EC 4.1.1.35
- aspartate 1-decarboxylase: L-aspartate + H(+) <=> CO2 + beta-alanine [generic compartment 1]. Genes: gadl1. EC 4.1.1.11
- sulfinoalanine decarboxylase: 3-sulfino-L-alanine + H(+) <=> CO2 + hypotaurine [generic compartment 1]. Genes: gadl1. EC 4.1.1.29
